MapMan bin: Cellular respiration > oxidative phosphorylation > ATP synthase complex > assembly > chaperone (ATP11)
Species: Prasinoderma coloniale
Database: MapMan bin assignment (PLAZA 5.0)
Identifier: 2.4.6.3.2
Parent bin: Cellular respiration > oxidative phosphorylation > ATP synthase complex > assembly

Genes assigned to this bin (1):
- PRCOL_00005737
